One subsystem of AGORA2 Sporobacter termitidis DSM 10068, a genome-scale metabolic model of Sporobacter termitidis DSM 10068, version 2.01: 14 reactions and 18 genes.

reaction | equation | compartment | EC | gene rule | PMID
5-deoxyadenosine nuclosidase | 5-Deoxyadenosine + Water -> 5-deoxyribose + Adenine | cytosol | - | - | -
acetylornithine transaminase | N(2)-acetyl-L-ornithine + 2-Oxoglutarate <-> 2-acetamido-5-oxopentanoate + L-glutamate | cytosol | 2.6.1.11 | BUB60_RS10630 | -
glutamate 5-kinase | ATP + L-glutamate -> ADP + L-Glutamate 5-phosphate | cytosol | 2.7.2.11 | BUB60_RS00750 | -
Glutamate-5-semialdehyde dehydrogenase, reversible | L-Glutamate 5-phosphate + proton + Nicotinamide adenine dinucleotide phosphate - reduced <-> L-Glutamate 5-semialdehyde + Nicotinamide adenine dinucleotide phosphate + hydrogenphosphate | cytosol | 1.2.1.41 | BUB60_RS00745 | -
ornithine transacetylase | N(2)-acetyl-L-ornithine + L-glutamate <-> N-acetyl-L-glutamate(2-) + Ornithine | cytosol | 2.3.1.35 | BUB60_RS10640 | -
acetylglutamate kinase | N-acetyl-L-glutamate(2-) + ATP -> N-acetyl-L-gamma-glutamyl phosphate(3-) + ADP | cytosol | 2.7.2.8 | BUB60_RS10635 | -
Adenosylmethionine Decarboxylase | S-Adenosyl-L-methionine + proton -> S-Adenosylmethioninamine + Carbon dioxide | cytosol | 4.1.1.50 | BUB60_RS16415 | -
Arginine deiminase | L-arginine + Water -> L-citrulline + Ammonium | cytosol | 3.5.3.6 | BUB60_RS07865 | -
arginine decarboxylase | L-arginine + proton -> agmatinium(2+) + Carbon dioxide | cytosol | 4.1.1.19 | BUB60_RS06945 or BUB60_RS14305 or BUB60_RS16420 | -
Agmantine deiminase | agmatinium(2+) + Water -> N-Carbamoylputrescine + Ammonium | cytosol | 3.5.3.12 | BUB60_RS03445 or BUB60_RS08660 | -
L-Erythro-4-Hydroxyglutamate:2-Oxoglutarate Aminotransferase | 2-Oxoglutarate + erythro-4-hydroxy-L-glutamate(1-) -> 4-hydroxy-2-oxoglutarate(2-) + L-glutamate | cytosol | 2.6.1.1 | BUB60_RS08145 or BUB60_RS07210 or BUB60_RS01015 | -
5-Methylthioadenosine Phosphorylase | 5-Methylthioadenosine + hydrogenphosphate -> 5-Methylthio-5-deoxy-D-ribose 1-phosphate + Adenine | cytosol | 2.4.2.28 | BUB60_RS17890 | -
5-Methylthioribose-1-Phosphate Isomerase | 5-Methylthio-5-deoxy-D-ribose 1-phosphate <-> 5-Methylthio-5-deoxy-D-ribulose 1-phosphate | cytosol | 5.3.1.23 | BUB60_RS11375 | -
Putrescine Transaminase | 2-Oxoglutarate + Putrescine -> 4-Aminobutanal + L-glutamate | cytosol | 2.6.1.29 | BUB60_RS08685 | -

Subsystem: Arginine and proline metabolism